Phosphatidylethanolamine biosynthesis in Halioglobus maricola

Class: Phospholipid metabolism. Proteins placed by automatic annotation (unreviewed entries).

Sub-pathway: phosphatidylethanolamine from CDP-diacylglycerol
Step 2 of 2: phosphatidylserine decarboxylase (EC 4.1.1.65). Genes: psd (EY643_02260, A0A5P9NFJ8)
  a 1,2-diacyl-sn-glycero-3-phospho-L-serine + H(+) = a 1,2-diacyl-sn-glycero-3-phosphoethanolamine + CO2 [RHEA:20828]
